Coenzymes and prosthetic groups in Anaerobacillus arseniciselenatis DSM 15340
Subsystem of EMBL GEMs Anaerobacillus arseniciselenatis DSM 15340, a genome-scale metabolic model of Anaerobacillus arseniciselenatis DSM 15340. It holds 3 reactions and 2 genes.
The model file names no subsystems; reactions are grouped by the subsystem or pathway that their identifiers have in BiGG, VMH, KEGG or MetaCyc, so a group may be only a fragment of its pathway.

reaction | equation | compartment | EC | gene rule | PMID
UPP3MT_2: Uroporphyrinogen methyltransferase | 2 S-Adenosyl-L-methionine + Uroporphyrinogen III → 2 S-Adenosyl-L-homocysteine + 2 H+ + Dihydrosirohydrochlorin | cytosol | 2.1.1.107 | WP_071311643.1 | -
SHCHD2_1: Sirohydrochlorin dehydrogenase  NAD | NAD+ + Dihydrosirohydrochlorin → H+ + NADH + Sirohydrochlorin | cytosol | 1.3.1.76 | - | -
SHCHF_2: Sirohydrochlorin ferrochetalase | Fe2+ + Sirohydrochlorin → 2 H+ + Siroheme | cytosol | 4.99.1.4 | WP_071311642.1 | -